Polypeptide chain elongation in Polynucleobacter cosmopolitanus

Class: Protein biosynthesis. Proteins placed by automatic annotation (unreviewed entries).

Other members. Genes: efp (AOC33_05190, A0A229FX20)
